Riboflavin biosynthesis in Maribacter aurantiacus

Class: Cofactor biosynthesis. Proteins placed by automatic annotation (unreviewed entries).

Sub-pathway: 2-hydroxy-3-oxobutyl phosphate from D-ribulose 5-phosphate
Step 1 of 1: 3,4-dihydroxy-2-butanone-4-phosphate synthase (EC 4.1.99.12). Genes: ribB (FEK29_10575, A0A5R8M529)
  D-ribulose 5-phosphate = (2S)-2-hydroxy-3-oxobutyl phosphate + formate + H(+) [RHEA:18457]

Sub-pathway: 5-amino-6-(D-ribitylamino)uracil from GTP
Step 2 of 4: diaminohydroxyphosphoribosylaminopyrimidine deaminase (EC 3.5.4.26); 5-amino-6-(5-phosphoribosylamino)uracil reductase (EC 1.1.1.193). Genes: ribD (FEK29_13100, A0A5R8M3A8)
  2,5-diamino-6-hydroxy-4-(5-phosphoribosylamino)-pyrimidine + H2O + H(+) = 5-amino-6-(5-phospho-D-ribosylamino)uracil + NH4(+) [RHEA:21868]
  5-amino-6-(5-phospho-D-ribitylamino)uracil + NADP(+) = 5-amino-6-(5-phospho-D-ribosylamino)uracil + NADPH + H(+) [RHEA:17845]

Sub-pathway: riboflavin from 2-hydroxy-3-oxobutyl phosphate and 5-amino-6-(D-ribitylamino)uracil
Step 1 of 2: 6,7-dimethyl-8-ribityllumazine synthase (EC 2.5.1.78). Genes: ribH (FEK29_15800, A0A5R8LXZ7)
  (2S)-2-hydroxy-3-oxobutyl phosphate + 5-amino-6-(D-ribitylamino)uracil = 6,7-dimethyl-8-(1-D-ribityl)lumazine + phosphate + 2 H2O + H(+) [RHEA:26152]
